Organism: Calamus simplicifolius
Source: MapMan bin assignment (PLAZA 5.0)

Genes assigned to this bin (1):
- CALSI_Maker00039253

MapMan bin: Chromatin organisation > DNA methylation > RNA-directed DNA methylation (RdDM) pathway > de novo DNA methylase (DRM)
Identifier: 12.5.1.11
Parent bin: Chromatin organisation > DNA methylation > RNA-directed DNA methylation (RdDM) pathway
